L-homocysteine biosynthesis in Physeter macrocephalus

Class: Amino-acid biosynthesis. Proteins placed by automatic annotation (unreviewed entries).

Sub-pathway: L-homocysteine from S-adenosyl-L-homocysteine
Step 1 of 1: adenosylhomocysteinase (EC 3.13.2.1). Genes: AHCYL1 (A0A2Y9EQU5), AHCYL2 (A0A2Y9SZU6), LOC112062599 (A0A455AP01)
  S-adenosyl-L-homocysteine + H2O = L-homocysteine + adenosine [RHEA:21708]

Not placed at a step:
Other members. Genes: AHCYL1 (A0A2Y9EPD3)
